EMBL GEMs Parabacteroides chartae DSM 24967: Transport, extracellular
Organism: Parabacteroides chartae DSM 24967
41 reactions and 21 genes.
The model file names no subsystems; reactions are grouped by the subsystem or pathway that their identifiers have in BiGG, VMH, KEGG or MetaCyc, so a group may be only a fragment of its pathway.

1. Acetaldehyde reversible transport
   Acetaldehyde [extracellular space] ⇌ Acetaldehyde [cytosol]
   Genes: none (spontaneous)

2. Adenine transport in via proton symport
   Adenine [extracellular space] + H+ [extracellular space] → Adenine [cytosol] + H+ [cytosol]
   Genes: B5X57_RS06465 [WP_068187329_1]

3. L alanine reversible transport via proton symport
   L-Alanine [extracellular space] + H+ [extracellular space] ⇌ L-Alanine [cytosol] + H+ [cytosol]
   Genes: B5X57_RS00860 [WP_079681940_1]

4. Alanine-Sodium symporter
   L-Alanine [extracellular space] + Sodium [extracellular space] → L-Alanine [cytosol] + Sodium [cytosol]
   Genes: B5X57_RS00860 [WP_079681940_1]

5. D arabinose reversible transport
   D Arabinose [extracellular space] ⇌ D Arabinose [cytosol]

6. L-asparate transport via proton symport (3 H)
   L-Aspartate [extracellular space] + 3 H+ [extracellular space] → L-Aspartate [cytosol] + 3 H+ [cytosol]
   Genes: B5X57_RS09860 [WP_079683528_1]

7. Choline transport via proton symport
   Choline [extracellular space] + H+ [extracellular space] ⇌ Choline [cytosol] + H+ [cytosol]

8. CO2 transporter via diffusion
   CO2 [extracellular space] ⇌ CO2 [cytosol]
   Genes: none (spontaneous)

9. Deoxyadenosine transport in via proton symport
   Deoxyadenosine [extracellular space] + H+ [extracellular space] → Deoxyadenosine [cytosol] + H+ [cytosol]
   Genes: B5X57_RS01355 [WP_079682021_1]

10. Deoxycytidine transport in via proton symport
   Deoxycytidine [extracellular space] + H+ [extracellular space] → Deoxycytidine [cytosol] + H+ [cytosol]
   Genes: B5X57_RS01355 [WP_079682021_1]

11. Deoxyribose transport via ABC system
   ATP [cytosol] + H2O [cytosol] + Deoxyribose [extracellular space] → ADP [cytosol] + H+ [cytosol] + Phosphate [cytosol] + Deoxyribose [cytosol]

12. Deoxyuridine transport in via proton symport
   Deoxyuridine [extracellular space] + H+ [extracellular space] → Deoxyuridine [cytosol] + H+ [cytosol]
   Genes: B5X57_RS01355 [WP_079682021_1]

13. Ethanolamine transport via diffusion  extracellular
   Ethanolamine [extracellular space] ⇌ Ethanolamine [cytosol]

14. L-fucose transport via proton symport
   L-Fucose [extracellular space] + H+ [extracellular space] ⇌ L-Fucose [cytosol] + H+ [cytosol]
   Genes: WP_079684489.1

15. Fumarate transport via proton symport (3 H)
   Fumarate [extracellular space] + 3 H+ [extracellular space] → Fumarate [cytosol] + 3 H+ [cytosol]
   Genes: B5X57_RS09860 [WP_079683528_1]

16. D-glucose transport in via proton symport
   D-Glucose [extracellular space] + H+ [extracellular space] → D-Glucose [cytosol] + H+ [cytosol]
   Genes: B5X57_RS05220 [WP_079682716_1]

17. Glyceraldehyde facilitated diffusion
   D-Glyceraldehyde [extracellular space] ⇌ D-Glyceraldehyde [cytosol]
   Genes: B5X57_RS06835 [WP_079683001_1]

18. Glycolate transport via proton symport, reversible
   Glycolate [extracellular space] + H+ [extracellular space] ⇌ Glycolate [cytosol] + H+ [cytosol]

19. Glycerol transport via channel
   Glycerol [cytosol] ⇌ Glycerol [extracellular space]
   Genes: B5X57_RS06835 [WP_079683001_1]

20. Glycine reversible transport via proton symport
   Glycine [extracellular space] + H+ [extracellular space] ⇌ Glycine [cytosol] + H+ [cytosol]
   Genes: B5X57_RS00860 [WP_079681940_1]

21. Guanine reversible transport via proton symport
   Guanine [extracellular space] + H+ [extracellular space] → Guanine [cytosol] + H+ [cytosol]
   Genes: B5X57_RS06465 [WP_068187329_1]

22. H2O transport via diffusion
   H2O [extracellular space] ⇌ H2O [cytosol]
   Genes: B5X57_RS01235 [WP_079682002_1] (can also be spontaneous)

23. H2St
   Hydrogen sulfide [extracellular space] ⇌ Hydrogen sulfide [cytosol]
   Genes: none (spontaneous)

24. Potassium reversible transport  via proton symport
   H+ [extracellular space] + Potassium [extracellular space] → H+ [cytosol] + Potassium [cytosol]
   Genes: WP_079682726.1 or B5X57_RS15375 [WP_079684529_1]

25. Lactose transport via proton symport
   H+ [extracellular space] + Lactose [extracellular space] ⇌ H+ [cytosol] + Lactose [cytosol]

26. Malate transport via proton symport (3 H)
   3 H+ [extracellular space] + L-Malate [extracellular space] → 3 H+ [cytosol] + L-Malate [cytosol]
   Genes: B5X57_RS09860 [WP_079683528_1]

27. Sodium proton antiporter  HNA is 11
   Sodium [cytosol] + H+ [extracellular space] → H+ [cytosol] + Sodium [extracellular space]
   Genes: B5X57_RS00330 [WP_079681852_1] or B5X57_RS00720 [WP_079681920_1] or B5X57_RS03420 [WP_079682395_1] or B5X57_RS03505 [WP_079682407_1] or nhaA [WP_079683363_1]

28. Ammonia reversible transport
   Ammonium [extracellular space] ⇌ Ammonium [cytosol]
   Genes: none (spontaneous)

29. NMN permease
   NMN [extracellular space] → NMN [cytosol]
   Genes: pnuC [WP_079684370_1]

30. O2 transport  diffusion
   O2 [extracellular space] ⇌ O2 [cytosol]
   Genes: none (spontaneous)

31. Phosphate reversible transport via symport
   H+ [extracellular space] + Phosphate [extracellular space] ⇌ H+ [cytosol] + Phosphate [cytosol]
   Genes: B5X57_RS02785 [WP_079682292_1]

32. L proline reversible transport via proton symport
   H+ [extracellular space] + L-Proline [extracellular space] ⇌ H+ [cytosol] + L-Proline [cytosol]
   Genes: B5X57_RS08010 [WP_068186645_1] or B5X57_RS01100 [WP_079681981_1]

33. Na+/Proline-L symporter
   Sodium [extracellular space] + L-Proline [extracellular space] → Sodium [cytosol] + L-Proline [cytosol]
   Genes: B5X57_RS01100 [WP_079681981_1]

34. L-serine via sodium symport
   Sodium [extracellular space] + L-Serine [extracellular space] → Sodium [cytosol] + L-Serine [cytosol]
   Genes: B5X57_RS03500 [WP_068186713_1]

35. Spermidine transport out via proton antiport
   Spermidine [cytosol] + H+ [extracellular space] → H+ [cytosol] + Spermidine [extracellular space]

36. Succintate transport via proton symport (3 H)
   3 H+ [extracellular space] + Succinate [extracellular space] → 3 H+ [cytosol] + Succinate [cytosol]
   Genes: B5X57_RS09860 [WP_079683528_1]

37. Thiamine transport in via proton symport
   H+ [extracellular space] + Thiamin [extracellular space] → H+ [cytosol] + Thiamin [cytosol]

38. L-threonine  via sodium symport
   Sodium [extracellular space] + L-Threonine [extracellular space] → Sodium [cytosol] + L-Threonine [cytosol]
   Genes: B5X57_RS03500 [WP_068186713_1]

39. Uracil transport via facilated diffusion
   Uracil [extracellular space] ⇌ Uracil [cytosol]
   Genes: B5X57_RS06910 [WP_079683015_1]

40. Urea transport via facilitate diffusion
   Urea [extracellular space] ⇌ Urea [cytosol]
   Genes: B5X57_RS06835 [WP_079683001_1]

41. Uridine transport in via proton symport
   H+ [extracellular space] + Uridine [extracellular space] → H+ [cytosol] + Uridine [cytosol]
   Genes: B5X57_RS01355 [WP_079682021_1]

Genes: B5X57_RS06465, B5X57_RS00860, B5X57_RS09860, B5X57_RS01355, WP_079684489.1, B5X57_RS05220, B5X57_RS06835, B5X57_RS01235, WP_079682726.1, B5X57_RS15375, B5X57_RS00330, B5X57_RS00720, B5X57_RS03420, B5X57_RS03505, nhaA, pnuC, B5X57_RS02785, B5X57_RS08010, B5X57_RS01100, B5X57_RS03500, B5X57_RS06910